One subsystem of Gut microbiome atlas model msp_1679, a genome-scale metabolic model of unclassified Niameybacter (metagenomic species pangenome msp_1679): 22 reactions.
The model file names no subsystems; reactions are grouped by the subsystem or pathway that their identifiers have in BiGG, VMH, KEGG or MetaCyc, so a group may be only a fragment of its pathway.

1. serine O-acetyltransferase, EC 2.3.1.30
   Acetyl-CoA + L-Serine -> CoA + O-Acetyl-L-serine  (cytosol)

2. O3-Acetyl-L-serine acetate-lyase (adding hydrogen sulfide), EC 2.5.1.47, 2.5.1.65, 4.2.99.8
   H2S + O-Acetyl-L-serine -> Acetate + H+ + L-Cysteine  (cytosol)

3. O-Acetyl-L-homoserine succinate-lyase (adding cysteine), EC 2.5.1.49, 4.2.99.9
   L-Cysteine + O-Acetyl-L-homoserine <-> Acetate + Cystathionine  (cytosol)

4. L-Cysteine L-homocysteine-lyase (deaminating), EC 4.1.99.1, 4.4.1.1, 4.4.1.8
   H2O + L-Cysteine -> NH3 + Pyruvate + H2S  (cytosol)

5. L-Cystine Lysteine-lyase (deaminating), EC 4.4.1.1, 4.4.1.8
   H2O + L-Cystine <-> NH3 + Pyruvate + Thiocysteine  (cytosol)

6. O-Acetyl-L-homoserine acetate-lyase (adding methanethiol), EC 2.5.1.49, 4.2.99.8, 4.2.99.10
   H2S + O-Acetyl-L-homoserine -> Acetate + H+ + Homocysteine  (cytosol)

7. S-Adenosyl-L-homocysteine hydrolase, EC 3.3.1.1
   Adenosine + Homocysteine -> H2O + S-Adenosyl-homocysteine  (cytosol)

8. S-Adenosyl-L-homocysteine homocysteinylribohydrolase, EC 3.2.2.9
   H2O + S-Adenosyl-homocysteine <-> Adenine + S-Ribosylhomocysteine  (cytosol)

9. Methylthioadenosine methylthioribohydrolase, EC 3.2.2.16, 3.2.2.9
   H2O + 5-Methylthioadenosine <-> Adenine + 5-Methylthio-D-ribose  (cytosol)

10. 5-Methyltetrahydrofolate:L-homocysteine S-methyltransferase, EC 2.1.1.13, 2.1.1.14
   5-Methyltetrahydrofolate + Homocysteine -> L-Methionine + Tetrahydrofolate  (cytosol)

11. ATP:L-methione S-adenosyltransferase, EC 2.5.1.6
   H2O + ATP + L-Methionine <-> Phosphate + PPi + S-Adenosyl-L-methionine  (cytosol)

12. S-Adenosyl-L-methionine carboxy-lyase, EC 4.1.1.50
   S-Adenosyl-L-methionine + H+ -> CO2 + S-Adenosylmethioninamine  (cytosol)

13. S-Adenosylmethioninamine:putrescine 3-aminopropyltransferase, EC 2.5.1.16
   Putrescine + S-Adenosylmethioninamine -> H+ + 5-Methylthioadenosine + Spermidine  (cytosol)

14. S-Adenosylmethioninamine:putrescine 3-aminopropyltransferase, EC 2.5.1.16, 2.5.1.22
   Spermidine + S-Adenosylmethioninamine -> H+ + 5-Methylthioadenosine + Spermine  (cytosol)

15. L-Methionine methanethiol-lyase (deaminating), EC 4.4.1.11
   H2O + L-Methionine <-> NH3 + 2-Oxobutyrate + MTTL  (cytosol)

16. O-Succinyl-L-homoserine succinate-lyase (adding cysteine), EC 2.5.1.48, 4.2.99.9, 2.5.1.-
   H2S + O-Succinyl-L-homoserine -> Succinate + H+ + Homocysteine  (cytosol)

17. L-Cysteine:2-oxoglutarate aminotransferase, EC 2.6.1.3, 2.6.1.1
   2-Oxoglutarate + L-Cysteine <-> L-Glutamate + Mercaptopyruvate  (cytosol)

18. L-Cysteate:2-oxoglutarate aminotransferase, EC 2.6.1.1
   2-Oxoglutarate + L-Cysteate <-> L-Glutamate + 3-Sulfopyruvate  (cytosol)

19. 3-Sulfino-L-alanine:2-oxoglutarate aminotransferase, EC 2.6.1.1
   L-Glutamate + 3-Sulfinopyruvate -> 2-Oxoglutarate + 3-Sulfinoalanine  (cytosol)

20. 3-Sulfino-L-alanine 4-carboxy-lyase, EC 4.1.1.12
   H+ + 3-Sulfinoalanine <-> L-Alanine + Sulfur dioxide  (cytosol)

21. O-Succinyl-L-homoserine succinate-lyase (adding cysteine), EC 2.5.1.48, 4.2.99.9
   H2O + O-Succinyl-L-homoserine -> NH3 + Succinate + H+ + 2-Oxobutyrate  (cytosol)

22. O-Acetyl-L-homoserine acetate-lyase (adding methanethiol), EC 2.5.1.49
   H2S2O3 + O-Acetyl-L-homoserine + trdrd -> Acetate + Sulfite + Homocysteine + trdox  (cytosol)

Subsystem: Cysteine and methionine metabolism